Organism: Ostreococcus lucimarinus
Source: MapMan bin assignment (Mercator4 X4, Ensembl Plants 39)

Genes assigned to this bin (1):
- OSTLU_25876 (hypothetical protein)

MapMan bin: Protein translocation > nucleus > nucleocytoplasmic transport > nuclear pore complex (NPC) > nuclear basket > NUP50 nucleoporin
Identifier: 23.5.1.1.5.1
Parent bin: Protein translocation > nucleus > nucleocytoplasmic transport > nuclear pore complex (NPC) > nuclear basket
